MapMan bin: Protein biosynthesis > ribosome biogenesis > rRNA biosynthesis > post-transcriptional rRNA modification > pseudouridylation > H/ACA small nucleolar ribonucleoprotein (snoRNP) rRNA pseudouridylation complex
Species: Avicennia marina
Database: MapMan bin assignment (PLAZA 5.0)
Identifier: 17.1.1.2.2.1
Parent bin: Protein biosynthesis > ribosome biogenesis > rRNA biosynthesis > post-transcriptional rRNA modification > pseudouridylation
Child terms with annotated genes: Protein biosynthesis > ribosome biogenesis > rRNA biosynthesis > post-transcriptional rRNA modification > pseudouridylation > H/ACA small nucleolar ribonucleoprotein (snoRNP) rRNA pseudouridylation complex > pseudouridine synthase component Nap57/CBF5 (4); Protein biosynthesis > ribosome biogenesis > rRNA biosynthesis > post-transcriptional rRNA modification > pseudouridylation > H/ACA small nucleolar ribonucleoprotein (snoRNP) rRNA pseudouridylation complex > core component Gar1 (1); Protein biosynthesis > ribosome biogenesis > rRNA biosynthesis > post-transcriptional rRNA modification > pseudouridylation > H/ACA small nucleolar ribonucleoprotein (snoRNP) rRNA pseudouridylation complex > non-core component Nhp2/Naf1 (1)

Protein biosynthesis > ribosome biogenesis > rRNA biosynthesis > post-transcriptional rRNA modification > pseudouridylation > H/ACA small nucleolar ribonucleoprotein (snoRNP) rRNA pseudouridylation complex > pseudouridine synthase component Nap57/CBF5 (4):
MSTRG.19882, MSTRG.26108, MSTRG.26109, MSTRG.6451

Protein biosynthesis > ribosome biogenesis > rRNA biosynthesis > post-transcriptional rRNA modification > pseudouridylation > H/ACA small nucleolar ribonucleoprotein (snoRNP) rRNA pseudouridylation complex > core component Gar1 (1):
- MSTRG.19934

Protein biosynthesis > ribosome biogenesis > rRNA biosynthesis > post-transcriptional rRNA modification > pseudouridylation > H/ACA small nucleolar ribonucleoprotein (snoRNP) rRNA pseudouridylation complex > non-core component Nhp2/Naf1 (1):
- MSTRG.14187
